Dimethylallyl diphosphate biosynthesis in Fusarium tricinctum

Class: Isoprenoid biosynthesis. Proteins placed by automatic annotation (unreviewed entries).

Sub-pathway: dimethylallyl diphosphate from isopentenyl diphosphate
Step 1 of 1: isopentenyl-diphosphate Delta-isomerase (EC 5.3.3.2). Genes: BKA59DRAFT_423667 (A0A8K0RQP1)
  isopentenyl diphosphate = dimethylallyl diphosphate [RHEA:23284]
